L-ascorbate biosynthesis via UDP-alpha-D-glucuronate pathway in Panthera tigris altaica

Class: Cofactor biosynthesis. Proteins placed by automatic annotation (unreviewed entries).

Sub-pathway: L-ascorbate from UDP-alpha-D-glucuronate
Step 4 of 4: L-gulonolactone oxidase (EC 1.1.3.8). Genes: ENSPTIG00000016376.1 (A0A8C9K7T2)
  L-gulono-1,4-lactone + O2 = L-ascorbate + H2O2 + H(+) [RHEA:32363]
